AGORA2 Curvibacter gracilis ATCC BAA 807: Nucleotide interconversion
Organism: Curvibacter gracilis ATCC BAA 807
53 reactions and 36 genes.

1. 2,3-Cyclic UMP 3-nucleotidohydrolase, EC 3.1.4.16
   2,3-cyclic UMP(1-) + Water => 3-UMP(2-) + proton  (cytosol)
   Genes: L880_RS0122975

2. 2,3-Cyclic CMP 3-nucleotidohydrolase, EC 3.1.4.16
   2,3-Cyclic CMP + Water => 3-cmp + proton  (cytosol)
   Genes: L880_RS0122975

3. 2,3-Cyclic AMP 3-nucleotidohydrolase, EC 3.1.4.16
   2,3-Cyclic AMP + Water => 3-AMP(2-) + proton  (cytosol)
   Genes: L880_RS0122975

4. 2,3-Cyclic GMP 3-nucleotidohydrolase, EC 3.1.4.16
   2,3-Cyclic GMP + Water => 3-GMP + proton  (cytosol)
   Genes: L880_RS0122975

5. Adenylate Kinase, EC 2.7.4.3
   AMP + ATP <=> 2 ADP  (cytosol)
   Genes: L880_RS0129350

6. Adenylate Cyclase, EC 4.6.1.1
   ATP => 3,5-cyclic AMP(1-) + Diphosphate  (cytosol)
   Genes: (L880_RS0104955 or L880_RS0108585 or L880_RS0121705 or L880_RS0107190 or L880_RS0118930 or L880_RS0117360) or (L880_RS0117360 or L880_RS0118930 or L880_RS0107190 or L880_RS0121705 or L880_RS0108585 or L880_RS0104955)

7. ADPribose Diphosphatase, EC 3.6.1.13
   ADPribose + Water => AMP + 2 proton + alpha-D-Ribose 5-phosphate  (cytosol)
   Genes: L880_RS0100520 or L880_RS0113360

8. AMP nucleosidase, EC 3.2.2.4
   AMP + Water => Adenine + alpha-D-Ribose 5-phosphate  (cytosol)
   Genes: L880_RS0130595

9. Ap4A hydrolase, EC 3.6.1.41
   P(1),P(4)-bis(5-adenosyl) tetraphosphate(4-) + Water => 2 ADP + 2 proton  (cytosol)
   Genes: L880_RS0126130

10. 3, 5-Bisphosphate Nucleotidase, EC 3.1.3.7, 3.1.3.97
   Water + adenosine 3,5-bismonophosphate(4-) => AMP + hydrogenphosphate  (cytosol)

11. Cytidylate Kinase (CMP), EC 2.7.4.14, 2.7.4.25
   ATP + CMP <=> ADP + CDP  (cytosol)
   Genes: L880_RS0122560

12. Nucleoside-Diphosphate Kinase (ATP:CDP), EC 2.7.4.6
   ATP + CDP <=> ADP + CTP  (cytosol)
   Genes: L880_RS0109515

13. dCTP deaminase, EC 3.5.4.13
   CTP + Water + proton => Ammonium + UTP  (cytosol)
   Genes: L880_RS0126150

14. CTP Synthase (NH3), EC 6.3.4.2
   ATP + Ammonium + UTP => ADP + CTP + 2 proton + hydrogenphosphate  (cytosol)
   Genes: L880_RS0119795

15. Nucleoside-Diphosphate Kinase (ATP:UDP), EC 2.7.4.6
   ATP + UDP <=> ADP + UTP  (cytosol)
   Genes: L880_RS0109515

16. Ribonucleoside-Diphosphate Reductase (CDP), EC 1.17.4.1
   CDP + Reduced thioredoxin => dCDP + Water + Oxidized thioredoxin  (cytosol)
   Genes: L880_RS0127015 or L880_RS0127005

17. Cytidylate Kinase (dCMP), EC 2.7.4.13, 2.7.4.14, 2.7.4.25
   ATP + dCMP <=> ADP + dCDP  (cytosol)
   Genes: L880_RS0122560

18. Nucleoside-Diphosphate Kinase (ATP:dCDP), EC 2.7.4.6
   ATP + dCDP <=> ADP + dCTP  (cytosol)
   Genes: L880_RS0109515

19. dCTP deaminase, EC 3.5.4.13
   dCTP + Water + proton => dUTP + Ammonium  (cytosol)
   Genes: L880_RS0126150

20. Nucleoside-Diphosphate Kinase (ATP:dUDP), EC 2.7.4.6
   ATP + dUDP <=> ADP + dUTP  (cytosol)
   Genes: L880_RS0109515

21. Deoxyguanylate Kinase (dGMP:ATP), EC 2.7.4.12, 2.7.4.13, 2.7.4.8
   ATP + dGMP <=> ADP + dGDP  (cytosol)
   Genes: L880_RS0127290

22. Nucleoside-Diphosphate Kinase (ATP:dGDP), EC 2.7.4.6
   ATP + dGDP <=> ADP + dGTP  (cytosol)
   Genes: L880_RS0109515

23. Nucleoside triphosphate tripolyhydrolase, EC 3.1.5.1
   dGTP + Water => Deoxyguanosine + triphosphate(5-)  (cytosol)
   Genes: L880_RS0127940

24. adenylate kinase (Inorganic triphosphate), EC 2.7.4.3
   AMP + triphosphate(5-) <=> ADP + Diphosphate  (cytosol)
   Genes: L880_RS0129350

25. hypoxanthine dehydrogenase, EC 1.17.1.4
   Water + Hypoxanthine + Nicotinamide adenine dinucleotide => proton + Nicotinamide adenine dinucleotide - reduced + Xanthine  (cytosol)
   Genes: L880_RS0126235 or L880_RS33700 or L880_RS33700

26. Nucleoside-Diphosphate Kinase (ATP:GDP), EC 2.7.4.6
   ATP + GDP <=> ADP + GTP  (cytosol)
   Genes: L880_RS0109515

27. 5-Nucleotidase (dAMP), EC 3.1.3.5, 3.1.3.89
   dAMP(2-) + Water => 2-deoxyadenosine + hydrogenphosphate  (cytosol)
   Genes: L880_RS0128400

28. Deoxyadenosine Deaminase, EC 3.5.4.4
   2-deoxyadenosine + Water + proton => Deoxyinosine + Ammonium  (cytosol)
   Genes: L880_RS0126195

29. 5-Nucleotidase (AMP), EC 3.1.3.5
   AMP + Water => Adenosine + hydrogenphosphate  (cytosol)
   Genes: L880_RS0128400

30. Adenosine Kinase, EC 2.7.1.20, 2.7.1.74
   Adenosine + ATP => ADP + AMP + proton  (cytosol)

31. 5-Nucleotidase (dGMP), EC 3.1.3.5, 3.1.3.89
   dGMP + Water => Deoxyguanosine + hydrogenphosphate  (cytosol)
   Genes: L880_RS0128400

32. guanosine-3,5-bis(diphosphate) 3-diphosphatase, EC 3.1.7.2
   Water + Guanosine 3,5-bis(diphosphate) => GDP + Diphosphate  (cytosol)
   Genes: L880_RS0127300

33. Ribonucleoside-Diphosphate Reductase (ADP), EC 1.17.4.1
   ADP + Reduced thioredoxin => dADP + Water + Oxidized thioredoxin  (cytosol)
   Genes: L880_RS0127015 or L880_RS0127005

34. guanylate kinase (GMPdATP), EC 2.7.4.8
   dATP + GMP <=> dADP + GDP  (cytosol)
   Genes: L880_RS0127290

35. Nucleoside-Diphosphate Kinase (ATP:dADP), EC 2.7.4.6
   ATP + dADP <=> ADP + dATP  (cytosol)
   Genes: L880_RS0109515

36. ATP:AMP Phosphotransferase Ec:2.7.4.11
   ATP + dAMP(2-) <=> ADP + dADP  (cytosol)
   Genes: L880_RS0129350

37. Ribonucleoside-Diphosphate Reductase (GDP), EC 1.17.4.1
   GDP + Reduced thioredoxin => dGDP + Water + Oxidized thioredoxin  (cytosol)
   Genes: L880_RS0127015 or L880_RS0127005

38. Ribonucleoside-Diphosphate Reductase (UDP), EC 1.17.4.1
   Reduced thioredoxin + UDP => dUDP + Water + Oxidized thioredoxin  (cytosol)
   Genes: L880_RS0127015 or L880_RS0127005

39. Sulfate Adenylyltransferase, EC 2.7.7.4
   ATP + proton + sulfate => 5-adenylyl sulfate(2-) + Diphosphate  (cytosol)
   Genes: L880_RS0108970 or (L880_RS0108975 or L880_RS0113720)

40. Adenylyl-Sulfate Kinase, EC 2.7.1.25
   5-adenylyl sulfate(2-) + ATP => ADP + proton + Phosphoadenosine phosphosulfate  (cytosol)
   Genes: L880_RS0113720 or L880_RS33870

41. Thymidylate Synthase, EC 2.1.1.45
   dUMP + 5,10-Methylenetetrahydrofolate => 7,8-Dihydrofolate + dTMP  (cytosol)
   Genes: L880_RS0110655

42. DTMP Kinase, EC 2.7.4.12, 2.7.4.13, 2.7.4.9
   ATP + dTMP => ADP + dTDP  (cytosol)
   Genes: L880_RS0103590

43. Nucleoside-Diphosphate Kinase (ATP:dTDP), EC 2.7.4.6
   ATP + dTDP <=> ADP + dTTP  (cytosol)
   Genes: L880_RS0109515

44. UMP Kinase, EC 2.7.4.14, 2.7.4.22, 2.7.4.4
   ATP + UMP <=> ADP + UDP  (cytosol)

45. Adenylosuccinate Synthase, EC 6.3.4.4
   L-aspartate + GTP + IMP => N6-(1,2-Dicarboxyethyl)-AMP + GDP + 2 proton + hydrogenphosphate  (cytosol)
   Genes: L880_RS0109440

46. ITPcytidine 5-phosphotransferase, EC 2.7.4.14
   Cytidine + ITP(3-) => CMP + proton + IDP(3-)  (cytosol)
   Genes: L880_RS0122560

47. Nucleoside-Diphosphate Kinase (ATP:IDP), EC 2.7.4.6
   ATP + IDP(3-) <=> ADP + ITP(3-)  (cytosol)
   Genes: L880_RS0109515

48. Guanylate Kinase (GMP:ATP), EC 2.7.4.8
   ATP + GMP <=> ADP + GDP  (cytosol)
   Genes: L880_RS0127290

49. GMP Reductase, EC 1.7.1.7
   GMP + 2 proton + Nicotinamide adenine dinucleotide phosphate - reduced => IMP + Nicotinamide adenine dinucleotide phosphate + Ammonium  (cytosol)
   Genes: L880_RS0117330

50. IMP Dehydrogenase, EC 1.1.1.205
   Water + IMP + Nicotinamide adenine dinucleotide => proton + Nicotinamide adenine dinucleotide - reduced + Xanthosine 5-phosphate  (cytosol)
   Genes: L880_RS0110700 or L880_RS0103325

51. GMP Synthase, EC 6.3.5.2
   ATP + L-glutamine + Water + Xanthosine 5-phosphate => AMP + L-glutamate + GMP + 2 proton + Diphosphate  (cytosol)
   Genes: L880_RS0103330

52. 5-Nucleotidase (GMP), EC 3.1.3.5
   GMP + Water => Guanosine + hydrogenphosphate  (cytosol)
   Genes: L880_RS0128400

53. 5-Nucleotidase (XMP), EC 3.1.3.5
   Water + Xanthosine 5-phosphate => hydrogenphosphate + xanthosine  (cytosol)
   Genes: L880_RS0128400